Coenzyme metabolism > S-adenosyl methionine (SAM) cycle
Hordeum vulgare, MapMan bin assignment (PLAZA 5.0)

Identifier: 7.3
Parent bin: Coenzyme metabolism
Child terms with annotated genes: Coenzyme metabolism > S-adenosyl methionine (SAM) cycle > S-adenosyl methionine synthetase (4); Coenzyme metabolism > S-adenosyl methionine (SAM) cycle > S-adenosyl homocysteine hydrolase (2)

Coenzyme metabolism > S-adenosyl methionine (SAM) cycle > S-adenosyl methionine synthetase (4):
Horvu_MOREX_6H01G376800, Horvu_MOREX_6H01G377200, Horvu_MOREX_6H01G377100, Horvu_MOREX_6H01G229600

Coenzyme metabolism > S-adenosyl methionine (SAM) cycle > S-adenosyl homocysteine hydrolase (2):
- Horvu_MOREX_2H01G677300
- Horvu_MOREX_2H01G682000
